Organism: Hydra vulgaris. Proteins placed by automatic annotation (unreviewed entries).

Sub-pathway: S-methyl-5-thio-alpha-D-ribose 1-phosphate from S-methyl-5'-thioadenosine (phosphorylase route)
Step 1 of 1: S-methyl-5'-thioadenosine phosphorylase (EC 2.4.2.28). Genes: MTAP (T2ME87)
  S-methyl-5'-thioadenosine + phosphate = 5-(methylsulfanyl)-alpha-D-ribose 1-phosphate + adenine [RHEA:11852]

Sub-pathway: L-methionine from S-methyl-5-thio-alpha-D-ribose 1-phosphate
Step 1 of 6: S-methyl-5-thioribose-1-phosphate isomerase (EC 5.3.1.23). Genes: MRI1 (T2M6S5)
  5-(methylsulfanyl)-alpha-D-ribose 1-phosphate = 5-(methylsulfanyl)-D-ribulose 1-phosphate [RHEA:19989]
Step 2 of 6: methylthioribulose 1-phosphate dehydratase (EC 4.2.1.109). Genes: APIP (T2M7Y5)
  5-(methylsulfanyl)-D-ribulose 1-phosphate = 5-methylsulfanyl-2,3-dioxopentyl phosphate + H2O [RHEA:15549]
Step 5 of 6: acireductone dioxygenase (Ni(2+)-requiring) (EC 1.13.11.53); acireductone dioxygenase (Fe(2+)-requiring) (EC 1.13.11.54). Genes: ADI1 (T2M5T7)
  1,2-dihydroxy-5-(methylsulfanyl)pent-1-en-3-one + O2 = 3-(methylsulfanyl)propanoate + CO + formate + 2 H(+) [RHEA:14161]
  1,2-dihydroxy-5-(methylsulfanyl)pent-1-en-3-one + O2 = 4-methylsulfanyl-2-oxobutanoate + formate + 2 H(+) [RHEA:24504]

Pathway: L-methionine biosynthesis via salvage pathway (amino-acid biosynthesis) in Hydra vulgaris.
